Organism: Dichanthelium oligosanthes
Source: PlantRegMap (part 2 of 2)
Method: promoter motif matches that lie in conserved elements or pass the FunTFBS conservation filter

Targets with a motif in a conserved element, continued:
Do011130.1, Do011134.1, Do011145.1, Do011148.1, Do011159.1, Do011175.1, Do011180.1, Do011186.1, Do011202.1, Do011204.1, Do011205.1, Do011206.1, Do011209.1, Do011210.1, Do011242.1, Do011243.1, Do011248.1, Do011252.1, Do011254.1, Do011258.1, Do011259.1, Do011265.1, Do011273.1, Do011281.1, Do011285.1,
Do011291.1, Do011292.1, Do011304.1, Do011306.1, Do011310.1, Do011316.1, Do011332.1, Do011335.1, Do011339.1, Do011342.1, Do011346.1, Do011347.1, Do011354.1, Do011358.1, Do011361.1, Do011373.1, Do011375.1, Do011383.1, Do011391.1, Do011410.1, Do011418.1, Do011428.1, Do011431.1, Do011440.1, Do011468.1,
Do011483.1, Do011486.1, Do011491.1, Do011497.1, Do011504.1, Do011509.1, Do011512.1, Do011526.1, Do011531.1, Do011538.1, Do011541.1, Do011545.1, Do011546.1, Do011547.1, Do011557.1, Do011560.1, Do011588.1, Do011595.1, Do011597.1, Do011609.1, Do011621.1, Do011622.1, Do011623.1, Do011629.1, Do011635.1,
Do011638.1, Do011641.1, Do011646.1, Do011665.1, Do011667.1, Do011692.1, Do011695.1, Do011720.1, Do011721.1, Do011722.1, Do011723.1, Do011730.1, Do011731.1, Do011733.1, Do011735.1, Do011736.1, Do011746.1, Do011752.1, Do011754.1, Do011755.1, Do011761.1, Do011764.1, Do011781.1, Do011785.1, Do011791.1,
Do011829.1, Do011832.1, Do011836.1, Do011838.1, Do011842.1, Do011868.1, Do011874.1, Do011877.1, Do011879.1, Do011880.1, Do011891.1, Do011895.1, Do011902.1, Do011904.1, Do011905.1, Do011906.1, Do011918.1, Do011921.1, Do011922.1, Do011943.1, Do011944.1, Do011978.1, Do011979.1, Do011990.1, Do011999.1,
Do012002.1, Do012034.1, Do012047.1, Do012072.1, Do012079.1, Do012094.1, Do012104.1, Do012130.1, Do012138.1, Do012142.1, Do012143.1, Do012144.1, Do012151.1, Do012154.1, Do012156.1, Do012167.1, Do012168.1, Do012170.1, Do012173.1, Do012187.1, Do012203.1, Do012219.1, Do012220.1, Do012222.1, Do012232.1,
Do012236.1, Do012237.1, Do012240.1, Do012242.1, Do012250.1, Do012261.1, Do012282.1, Do012284.1, Do012298.1, Do012307.1, Do012313.1, Do012321.1, Do012327.1, Do012329.1, Do012334.1, Do012341.1, Do012347.1, Do012365.1, Do012372.1, Do012381.1, Do012389.1, Do012393.1, Do012399.1, Do012415.1, Do012421.1,
Do012430.1, Do012434.1, Do012454.1, Do012457.1, Do012460.1, Do012467.1, Do012483.1, Do012484.1, Do012493.1, Do012511.1, Do012516.1, Do012521.1, Do012529.1, Do012544.1, Do012547.1, Do012554.1, Do012558.1, Do012588.1, Do012596.1, Do012617.1, Do012620.1, Do012621.1, Do012628.1, Do012636.1, Do012637.1,
Do012640.1, Do012642.1, Do012672.1, Do012692.1, Do012697.1, Do012705.1, Do012711.1, Do012735.1, Do012736.1, Do012745.1, Do012748.1, Do012749.1, Do012756.1, Do012762.1, Do012764.1, Do012780.1, Do012782.1, Do012796.1, Do012815.1, Do012823.1, Do012824.1, Do012827.1, Do012828.1, Do012840.1, Do012842.1,
Do012847.1, Do012857.1, Do012862.1, Do012867.1, Do012896.1, Do012902.1, Do012913.1, Do012926.1, Do012936.1, Do012942.1, Do012953.1, Do012954.1, Do012972.1, Do012986.1, Do012991.1, Do013006.1, Do013013.1, Do013014.1, Do013018.1, Do013020.1, Do013058.1, Do013059.1, Do013060.1, Do013073.1, Do013081.1,
Do013106.1, Do013109.1, Do013111.1, Do013114.1, Do013121.1, Do013131.1, Do013136.1, Do013144.1, Do013147.1, Do013170.1, Do013181.1, Do013182.1, Do013212.1, Do013213.1, Do013214.1, Do013217.1, Do013224.1, Do013225.1, Do013228.1, Do013229.1, Do013255.1, Do013258.1, Do013260.1, Do013268.1, Do013284.1,
Do013311.1, Do013321.1, Do013324.1, Do013329.1, Do013334.1, Do013338.1, Do013368.1, Do013369.1, Do013384.1, Do013386.1, Do013390.1, Do013395.1, Do013402.1, Do013415.1, Do013418.1, Do013423.1, Do013428.1, Do013429.1, Do013433.1, Do013436.1, Do013451.1, Do013464.1, Do013466.1, Do013475.1, Do013479.1,
Do013480.1, Do013507.1, Do013524.1, Do013525.1, Do013543.1, Do013554.1, Do013561.1, Do013573.1, Do013602.1, Do013622.1, Do013632.1, Do013648.1, Do013650.1, Do013652.1, Do013670.1, Do013676.1, Do013694.1, Do013712.1, Do013717.1, Do013720.1, Do013731.1, Do013745.1, Do013761.1, Do013762.1, Do013786.1,
Do013795.1, Do013812.1, Do013826.1, Do013828.1, Do013830.1, Do013845.1, Do013851.1, Do013864.1, Do013865.1, Do013884.1, Do013885.1, Do013886.1, Do013907.1, Do013917.1, Do013919.1, Do013920.1, Do013924.1, Do013930.1, Do013940.1, Do013958.1, Do013976.1, Do013986.1, Do013990.1, Do013991.1, Do013992.1,
Do013993.1, Do014001.1, Do014011.1, Do014025.1, Do014031.1, Do014034.1, Do014047.1, Do014057.1, Do014059.1, Do014061.1, Do014065.1, Do014067.1, Do014069.1, Do014070.1, Do014080.1, Do014083.1, Do014085.1, Do014108.1, Do014112.1, Do014116.1, Do014131.1, Do014136.1, Do014157.1, Do014195.1, Do014198.1,
Do014200.1, Do014201.1, Do014212.1, Do014227.1, Do014230.1, Do014236.1, Do014238.1, Do014239.1, Do014267.1, Do014276.1, Do014282.1, Do014287.1, Do014295.1, Do014318.1, Do014327.1, Do014328.1, Do014356.1, Do014358.1, Do014371.1, Do014395.1, Do014432.1, Do014444.1, Do014455.1, Do014456.1, Do014464.1,
Do014465.1, Do014478.1, Do014484.1, Do014489.1, Do014492.1, Do014494.1, Do014523.1, Do014545.1, Do014557.1, Do014578.1, Do014581.1, Do014616.1, Do014619.1, Do014628.1, Do014630.1, Do014640.1, Do014652.1, Do014657.1, Do014658.1, Do014661.1, Do014662.1, Do014669.1, Do014676.1, Do014694.1, Do014712.1,
Do014717.1, Do014724.1, Do014736.1, Do014737.1, Do014741.1, Do014747.1, Do014753.1, Do014754.1, Do014755.1, Do014766.1, Do014767.1, Do014769.1, Do014789.1, Do014822.1, Do014825.1, Do014827.1, Do014857.1, Do014872.1, Do014873.1, Do014880.1, Do014896.1, Do014903.1, Do014911.1, Do014916.1, Do014928.1,
Do014931.1, Do014944.1, Do014953.1, Do014973.1, Do015011.1, Do015014.1, Do015016.1, Do015021.1, Do015024.1, Do015047.1, Do015052.1, Do015054.1, Do015066.1, Do015072.1, Do015075.1, Do015084.1, Do015097.1, Do015100.1, Do015134.1, Do015137.1, Do015145.1, Do015146.1, Do015153.1, Do015162.1, Do015167.1,
Do015187.1, Do015194.1, Do015197.1, Do015211.1, Do015213.1, Do015231.1, Do015233.1, Do015242.1, Do015257.1, Do015264.1, Do015265.1, Do015270.1, Do015277.1, Do015281.1, Do015282.1, Do015286.1, Do015287.1, Do015292.1, Do015294.1, Do015299.1, Do015307.1, Do015321.1, Do015323.1, Do015324.1, Do015333.1,
Do015344.1, Do015350.1, Do015361.1, Do015369.1, Do015375.1, Do015378.1, Do015386.1, Do015391.1, Do015396.1, Do015400.1, Do015412.1, Do015415.1, Do015427.1, Do015439.1, Do015446.1, Do015447.1, Do015456.1, Do015478.1, Do015505.1, Do015506.1, Do015508.1, Do015509.1, Do015512.1, Do015516.1, Do015517.1,
Do015523.1, Do015531.1, Do015546.1, Do015548.1, Do015551.1, Do015569.1, Do015571.1, Do015579.1, Do015586.1, Do015588.1, Do015590.1, Do015597.1, Do015598.1, Do015606.1, Do015616.1, Do015638.1, Do015642.1, Do015646.1, Do015687.1, Do015701.1, Do015711.1, Do015713.1, Do015719.1, Do015722.1, Do015725.1,
Do015737.1, Do015744.1, Do015752.1, Do015769.1, Do015775.1, Do015781.1, Do015789.1, Do015805.1, Do015821.1, Do015837.1, Do015850.1, Do015852.1, Do015854.1, Do015864.1, Do015899.1, Do015904.1, Do015917.1, Do015922.1, Do015925.1, Do015936.1, Do015949.1, Do015953.1, Do015959.1, Do015962.1, Do015970.1,
Do015971.1, Do015984.1, Do015988.1, Do015990.1, Do015993.1, Do015996.1, Do015999.1, Do016003.1, Do016009.1, Do016010.1, Do016014.1, Do016023.1, Do016036.1, Do016037.1, Do016038.1, Do016039.1, Do016049.1, Do016050.1, Do016053.1, Do016079.1, Do016080.1, Do016084.1, Do016095.1, Do016100.1, Do016131.1,
Do016133.1, Do016134.1, Do016146.1, Do016148.1, Do016177.1, Do016189.1, Do016196.1, Do016198.1, Do016202.1, Do016217.1, Do016230.1, Do016234.1, Do016249.1, Do016253.1, Do016254.1, Do016258.1, Do016268.1, Do016282.1, Do016285.1, Do016286.1, Do016287.1, Do016296.1, Do016310.1, Do016337.1, Do016342.1,
Do016347.1, Do016353.1, Do016363.1, Do016377.1, Do016385.1, Do016386.1, Do016389.1, Do016391.1, Do016403.1, Do016407.1, Do016409.1, Do016420.1, Do016429.1, Do016430.1, Do016447.1, Do016465.1, Do016467.1, Do016476.1, Do016484.1, Do016487.1, Do016494.1, Do016516.1, Do016517.1, Do016541.1, Do016544.1,
Do016545.1, Do016549.1, Do016560.1, Do016575.1, Do016577.1, Do016580.1, Do016582.1, Do016594.1, Do016598.1, Do016599.1, Do016610.1, Do016611.1, Do016612.1, Do016617.1, Do016620.1, Do016639.1, Do016641.1, Do016645.1, Do016647.1, Do016648.1, Do016689.1, Do016690.1, Do016696.1, Do016698.1, Do016708.1,
Do016713.1, Do016714.1, Do016718.1, Do016720.1, Do016721.1, Do016724.1, Do016725.1, Do016732.1, Do016772.1, Do016778.1, Do016805.1, Do016810.1, Do016816.1, Do016830.1, Do016847.1, Do016855.1, Do016858.1, Do016878.1, Do016886.1, Do016900.1, Do016918.1, Do016926.1, Do016940.1, Do016943.1, Do016944.1,
Do016968.1, Do016969.1, Do016972.1, Do016974.1, Do016980.1, Do017016.1, Do017023.1, Do017038.1, Do017061.1, Do017062.1, Do017077.1, Do017083.1, Do017098.1, Do017105.1, Do017122.1, Do017126.1, Do017127.1, Do017129.1, Do017134.1, Do017144.1, Do017145.1, Do017152.1, Do017154.1, Do017158.1, Do017165.1,
Do017175.1, Do017201.1, Do017207.1, Do017215.1, Do017227.1, Do017228.1, Do017230.1, Do017234.1, Do017241.1, Do017254.1, Do017260.1, Do017266.1, Do017271.1, Do017284.1, Do017287.1, Do017292.1, Do017294.1, Do017295.1, Do017299.1, Do017303.1, Do017304.1, Do017313.1, Do017314.1, Do017315.1, Do017316.1,
Do017332.1, Do017343.1, Do017366.1, Do017372.1, Do017390.1, Do017396.1, Do017399.1, Do017402.1, Do017411.1, Do017427.1, Do017435.1, Do017448.1, Do017464.1, Do017472.1, Do017488.1, Do017491.1, Do017512.1, Do017516.1, Do017555.1, Do017577.1, Do017580.1, Do017608.1, Do017609.1, Do017618.1, Do017621.1,
Do017631.1, Do017632.1, Do017645.1, Do017648.1, Do017650.1, Do017652.1, Do017667.1, Do017681.1, Do017690.1, Do017712.1, Do017715.1, Do017718.1, Do017721.1, Do017737.1, Do017739.1, Do017744.1, Do017750.1, Do017758.1, Do017763.1, Do017798.1, Do017808.1, Do017813.1, Do017814.1, Do017819.1, Do017834.1,
Do017849.1, Do017864.1, Do017866.1, Do017868.1, Do017878.1, Do017885.1, Do017892.1, Do017922.1, Do017924.1, Do017935.1, Do017979.1, Do018003.1, Do018008.1, Do018010.1, Do018014.1, Do018015.1, Do018021.1, Do018022.1, Do018033.1, Do018034.1, Do018042.1, Do018051.1, Do018052.1, Do018066.1, Do018069.1,
Do018082.1, Do018087.1, Do018089.1, Do018094.1, Do018097.1, Do018098.1, Do018100.1, Do018105.1, Do018131.1, Do018138.1, Do018140.1, Do018141.1, Do018142.1, Do018149.1, Do018152.1, Do018158.1, Do018162.1, Do018164.1, Do018170.1, Do018196.1, Do018198.1, Do018200.1, Do018201.1, Do018207.1, Do018212.1,
Do018213.1, Do018216.1, Do018224.1, Do018225.1, Do018249.1, Do018277.1, Do018280.1, Do018282.1, Do018283.1, Do018288.1, Do018296.1, Do018297.1, Do018318.1, Do018321.1, Do018327.1, Do018351.1, Do018353.1, Do018354.1, Do018355.1, Do018377.1, Do018387.1, Do018392.1, Do018393.1, Do018409.1, Do018411.1,
Do018425.1, Do018437.1, Do018440.1, Do018479.1, Do018482.1, Do018489.1, Do018492.1, Do018497.1, Do018498.1, Do018506.1, Do018516.1, Do018518.1, Do018542.1, Do018555.1, Do018578.1, Do018585.1, Do018599.1, Do018615.1, Do018618.1, Do018629.1, Do018651.1, Do018655.1, Do018656.1, Do018657.1, Do018662.1,
Do018671.1, Do018687.1, Do018697.1, Do018707.1, Do018715.1, Do018718.1, Do018719.1, Do018728.1, Do018729.1, Do018732.1, Do018737.1, Do018743.1, Do018744.1, Do018746.1, Do018753.1, Do018757.1, Do018759.1, Do018775.1, Do018787.1, Do018788.1, Do018801.1, Do018822.1, Do018823.1, Do018830.1, Do018848.1,
Do018851.1, Do018870.1, Do018872.1, Do018874.1, Do018876.1, Do018886.1, Do018894.1, Do018903.1, Do018928.1, Do018974.1, Do018998.1, Do019003.1, Do019009.1, Do019011.1, Do019012.1, Do019014.1, Do019018.1, Do019019.1, Do019022.1, Do019024.1, Do019026.1, Do019035.1, Do019039.1, Do019044.1, Do019056.1,
Do019067.1, Do019073.1, Do019075.1, Do019079.1, Do019092.1, Do019095.1, Do019100.1, Do019118.1, Do019134.1, Do019135.1, Do019136.1, Do019147.1, Do019155.1, Do019157.1, Do019158.1, Do019169.1, Do019174.1, Do019179.1, Do019182.1, Do019190.1, Do019191.1, Do019192.1, Do019196.1, Do019208.1, Do019220.1,
Do019221.1, Do019228.1, Do019233.1, Do019239.1, Do019251.1, Do019257.1, Do019263.1, Do019275.1, Do019276.1, Do019277.1, Do019288.1, Do019290.1, Do019292.1, Do019294.1, Do019298.1, Do019301.1, Do019303.1, Do019307.1, Do019317.1, Do019324.1, Do019342.1, Do019362.1, Do019366.1, Do019368.1, Do019378.1,
Do019386.1, Do019395.1, Do019402.1, Do019441.1, Do019478.1, Do019482.1, Do019491.1, Do019499.1, Do019503.1, Do019504.1, Do019526.1, Do019527.1, Do019529.1, Do019534.1, Do019540.1, Do019541.1, Do019546.1, Do019560.1, Do019567.1, Do019571.1, Do019588.1, Do019593.1, Do019596.1, Do019609.1, Do019618.1,
Do019662.1, Do019670.1, Do019671.1, Do019684.1, Do019686.1, Do019704.1, Do019709.1, Do019712.1, Do019754.1, Do019766.1, Do019815.1, Do019816.1, Do019831.1, Do019832.1, Do019836.1, Do019837.1, Do019840.1, Do019841.1, Do019851.1, Do019860.1, Do019863.1, Do019865.1, Do019878.1, Do019879.1, Do019899.1,
Do019924.1, Do019949.1, Do019972.1, Do020011.1, Do020029.1, Do020074.1, Do020077.1, Do020083.1, Do020094.1, Do020133.1, Do020148.1, Do020161.1, Do020170.1, Do020171.1, Do020178.1, Do020189.1, Do020194.1, Do020197.1, Do020237.1, Do020238.1, Do020239.1, Do020248.1, Do020294.1, Do020305.1, Do020356.1,
Do020358.1, Do020359.1, Do020364.1, Do020366.1, Do020368.1, Do020373.1, Do020380.1, Do020387.1, Do020399.1, Do020402.1, Do020404.1, Do020405.1, Do020448.1, Do020452.1, Do020457.1, Do020461.1, Do020467.1, Do020471.1, Do020475.1, Do020496.1, Do020511.1, Do020514.1, Do020540.1, Do020544.1, Do020576.1,
Do020579.1, Do020580.1, Do020593.1, Do020600.1, Do020601.1, Do020603.1, Do020607.1, Do020617.1, Do020633.1, Do020639.1, Do020644.1, Do020647.1, Do020664.1, Do020675.1, Do020679.1, Do020692.1, Do020700.1, Do020724.1, Do020728.1, Do020733.1, Do020734.1, Do020743.1, Do020747.1, Do020750.1, Do020772.1,
Do020781.1, Do020800.1, Do020804.1, Do020824.1, Do020829.1, Do020830.1, Do020836.1, Do020837.1, Do020851.1, Do020859.1, Do020865.1, Do020870.1, Do020885.1, Do020888.1, Do020892.1, Do020895.1, Do020907.1, Do020909.1, Do020917.1, Do020931.1, Do020933.1, Do020935.1, Do020943.1, Do020959.1, Do020965.1,
Do020973.1, Do020988.1, Do020993.1, Do020994.1, Do021000.1, Do021010.1, Do021014.1, Do021021.1, Do021028.1, Do021037.1, Do021039.1, Do021056.1, Do021058.1, Do021072.1, Do021096.1, Do021110.1, Do021120.1, Do021124.1, Do021136.1, Do021147.1, Do021149.1, Do021164.1, Do021170.1, Do021174.1, Do021175.1,
Do021176.1, Do021183.1, Do021198.1, Do021213.1, Do021214.1, Do021231.1, Do021236.1, Do021245.1, Do021266.1, Do021270.1, Do021283.1, Do021297.1, Do021312.1, Do021323.1, Do021339.1, Do021375.1, Do021376.1, Do021392.1, Do021403.1, Do021415.1, Do021426.1, Do021436.1, Do021445.1, Do021448.1, Do021465.1,
Do021470.1, Do021476.1, Do021507.1, Do021508.1, Do021520.1, Do021523.1, Do021535.1, Do021539.1, Do021547.1, Do021567.1, Do021574.1, Do021575.1, Do021581.1, Do021590.1, Do021593.1, Do021601.1, Do021615.1, Do021618.1, Do021620.1, Do021622.1, Do021624.1, Do021627.1, Do021628.1, Do021629.1, Do021631.1,
Do021648.1, Do021666.1, Do021667.1, Do021669.1, Do021671.1, Do021672.1, Do021674.1, Do021687.1, Do021692.1, Do021700.1, Do021721.1, Do021722.1, Do021730.1, Do021738.1, Do021741.1, Do021761.1, Do021765.1, Do021787.1, Do021799.1, Do021800.1, Do021803.1, Do021820.1, Do021827.1, Do021847.1, Do021854.1,
Do021857.1, Do021858.1, Do021873.1, Do021887.1, Do021890.1, Do021920.1, Do021985.1, Do021988.1, Do021991.1, Do022017.1, Do022031.1, Do022034.1, Do022037.1, Do022038.1, Do022045.1, Do022046.1, Do022050.1, Do022058.1, Do022060.1, Do022063.1, Do022112.1, Do022142.1, Do022156.1, Do022157.1, Do022206.1,
Do022207.1, Do022237.1, Do022250.1, Do022261.1, Do022281.1, Do022304.1, Do022319.1, Do022349.1, Do022363.1, Do022385.1, Do022408.1, Do022409.1, Do022427.1, Do022439.1, Do022450.1, Do022460.1, Do022461.1, Do022470.1, Do022471.1, Do022480.1, Do022490.1, Do022491.1, Do022506.1, Do022509.1, Do022531.1,
Do022540.1, Do022545.1, Do022555.1, Do022567.1, Do022593.1, Do022606.1, Do022617.1, Do022622.1, Do022626.1, Do022656.1, Do022687.1, Do022693.1, Do022706.1, Do022707.1, Do022709.1, Do022713.1, Do022737.1, Do022765.1, Do022777.1, Do022786.1, Do022793.1, Do022802.1, Do022811.1, Do022816.1, Do022831.1,
Do022843.1, Do022859.1, Do022898.1, Do022912.1, Do022915.1, Do022916.1, Do022942.1, Do022955.1, Do022959.1, Do022964.1, Do022987.1, Do022990.1, Do022997.1, Do023017.1, Do023029.1, Do023032.1, Do023033.1, Do023054.1, Do023064.1, Do023071.1, Do023072.1, Do023080.1, Do023095.1, Do023132.1, Do023167.1,
Do023180.1, Do023182.1, Do023184.1, Do023192.1, Do023198.1, Do023201.1, Do023217.1, Do023219.1, Do023224.1, Do023232.1, Do023240.1, Do023241.1, Do023243.1, Do023247.1, Do023248.1, Do023249.1, Do023253.1, Do023292.1, Do023293.1, Do023317.1, Do023318.1, Do023320.1, Do023328.1, Do023329.1, Do023334.1,
Do023341.1, Do023346.1, Do023361.1, Do023370.1, Do023390.1, Do023394.1, Do023396.1, Do023408.1, Do023410.1, Do023421.1, Do023434.1, Do023448.1, Do023450.1, Do023451.1, Do023452.1, Do023506.1, Do023507.1, Do023508.1, Do023515.1, Do023528.1, Do023533.1, Do023548.1, Do023553.1, Do023561.1, Do023564.1,
Do023575.1, Do023577.1, Do023588.1, Do023589.1, Do023598.1, Do023600.1, Do023605.1, Do023613.1, Do023614.1, Do023617.1, Do023619.1, Do023625.1, Do023628.1, Do023634.1, Do023635.1, Do023637.1, Do023641.1, Do023648.1, Do023650.1, Do023652.1, Do023657.1, Do023663.1, Do023664.1, Do023679.1, Do023684.1,
Do023694.1, Do023696.1, Do023697.1, Do023700.1, Do023703.1, Do023707.1, Do023723.1, Do023729.1, Do023768.1, Do023771.1, Do023776.1, Do023809.1, Do023810.1, Do023813.1, Do023843.1, Do023844.1, Do023848.1, Do023885.1, Do023896.1, Do023898.1, Do023922.1, Do023923.1, Do023958.1, Do023961.1, Do024009.1,
Do024011.1, Do024012.1, Do024027.1, Do024033.1, Do024041.1, Do024047.1, Do024068.1, Do024073.1, Do024108.1, Do024113.1, Do024117.1, Do024145.1, Do024160.1, Do024173.1, Do024185.1, Do024187.1, Do024192.1, Do024208.1, Do024231.1, Do024232.1, Do024236.1, Do024239.1, Do024246.1, Do024251.1, Do024276.1,
Do024298.1, Do024319.1, Do024321.1, Do024354.1, Do024360.1, Do024385.1, Do024421.1, Do024422.1, Do024427.1, Do024439.1, Do024478.1, Do024487.1, Do024489.1, Do024510.1, Do024523.1, Do024525.1, Do024528.1, Do024538.1, Do024541.1, Do024542.1, Do024575.1, Do024594.1, Do024659.1, Do024668.1, Do024697.1,
Do024706.1, Do024714.1, Do024729.1, Do024732.1, Do024734.1, Do024735.1, Do024740.1, Do024752.1, Do024758.1, Do024768.1, Do024775.1, Do024791.1, Do024822.1, Do024825.1, Do024827.1, Do024832.1, Do024836.1, Do024885.1, Do024893.1, Do024906.1, Do024907.1, Do024910.1, Do024917.1, Do024936.1, Do024956.1,
Do024970.1, Do024978.1, Do024988.1, Do024999.1, Do025004.1, Do025005.1, Do025024.1, Do025026.1, Do025032.1, Do025037.1, Do025044.1, Do025126.1, Do025145.1, Do025153.1, Do025163.1, Do025166.1, Do025168.1, Do025198.1, Do025199.1, Do025217.1, Do025220.1, Do025221.1, Do025227.1, Do025238.1, Do025239.1,
Do025295.1, Do025296.1, Do025306.1, Do025307.1, Do025322.1, Do025324.1, Do025334.1, Do025336.1, Do025348.1, Do025355.1, Do025360.1, Do025371.1, Do025376.1, Do025388.1, Do025389.1, Do025421.1, Do025424.1, Do025426.1, Do025440.1, Do025448.1, Do025449.1, Do025453.1, Do025482.1, Do025495.1, Do025521.1,
Do025535.1, Do025546.1, Do025556.1, Do025559.1, Do025574.1, Do025595.1, Do025602.1, Do025611.1, Do025613.1, Do025617.1, Do025622.1, Do025648.1, Do025665.1, Do025668.1, Do025674.1, Do025679.1, Do025685.1, Do025690.1, Do025706.1, Do025708.1, Do025714.1, Do025724.1, Do025733.1, Do025768.1, Do025770.1,
Do025803.1, Do025812.1, Do025821.1, Do025822.1, Do025869.1, Do025872.1, Do025901.1, Do025905.1, Do025917.1, Do025919.1, Do025926.1, Do025934.1, Do025937.1, Do025941.1, Do025947.1, Do025948.1, Do025949.1, Do025963.1, Do025979.1, Do025983.1, Do026007.1, Do026008.1, Do026009.1, Do026014.1, Do026031.1,
Do026032.1, Do026052.1, Do026065.1, Do026088.1, Do026108.1, Do026115.1, Do026116.1, Do026123.1, Do026151.1, Do026157.1, Do026166.1, Do026176.1, Do026177.1, Do026199.1, Do026209.1, Do026212.1, Do026214.1, Do026222.1, Do026231.1, Do026256.1, Do026299.1, Do026372.1, Do026382.1, Do026396.1, Do026408.1,
Do026453.1, Do026462.1, Do026488.1, Do026491.1, Do026497.1, Do026499.1, Do026506.1, Do026526.1, Do026553.1, Do026557.1, Do026564.1, Do026579.1, Do026586.1, Do026588.1, Do026608.1, Do026619.1, Do026634.1, Do026639.1, Do026652.1, Do026653.1, Do026684.1, Do026686.1, Do026696.1, Do026705.1, Do026719.1,
Do026751.1, Do026759.1, Do026777.1, Do026805.1, Do026833.1, Do026837.1, Do026847.1, Do026887.1, Do026889.1, Do026891.1, Do026940.1, Do026947.1, Do026961.1, Do026980.1, Do026991.1, Do027022.1, Do027041.1, Do027071.1, Do027072.1, Do027114.1, Do027121.1, Do027144.1, Do027146.1, Do027147.1, Do027186.1,
Do027222.1, Do027234.1, Do027260.1, Do027278.1, Do027300.1, Do027354.1, Do027372.1, Do027374.1, Do027378.1, Do027407.1, Do027414.1, Do027436.1, Do027443.1, Do027452.1, Do027457.1, Do027484.1, Do027487.1, Do027491.1, Do027509.1, Do027519.1, Do027550.1, Do027565.1, Do027572.1, Do027577.1, Do027614.1,
Do027617.1, Do027651.1, Do027654.1, Do027670.1, Do027685.1, Do027694.1, Do027697.1, Do027708.1, Do027722.1, Do027723.1, Do027727.1, Do027786.1, Do027806.1, Do027807.1, Do027811.1, Do027826.1, Do027871.1, Do027892.1, Do027894.1, Do027913.1, Do027967.1, Do027973.1, Do027977.1, Do028013.1, Do028046.1,
Do028066.1, Do028068.1, Do028074.1, Do028088.1, Do028100.1, Do028119.1, Do028147.1, Do028149.1, Do028170.1, Do028191.1, Do028194.1, Do028195.1, Do028209.1, Do028210.1, Do028230.1, Do028236.1, Do028286.1, Do028293.1, Do028322.1, Do028346.1, Do028351.1, Do028354.1, Do028356.1, Do028395.1, Do028458.1,
Do028464.1, Do028466.1, Do028479.1, Do028489.1, Do028490.1, Do028511.1, Do028529.1, Do028548.1, Do028565.1, Do028605.1, Do028647.1, Do028651.1, Do028681.1, Do028682.1, Do028685.1, Do028744.1, Do028795.1, Do028796.1, Do028798.1, Do028804.1, Do028866.1, Do028872.1, Do028878.1, Do028892.1, Do028897.1,
Do028913.1, Do028916.1, Do028932.1, Do028936.1, Do028939.1, Do028973.1, Do028997.1, Do029056.1, Do029126.1, Do029193.1, Do029266.1, Do029284.1, Do029299.1, Do029304.1, Do029306.1, Do029310.1, Do029383.1, Do029390.1, Do029412.1, Do029427.1, Do029486.1, Do029492.1, Do029502.1, Do029520.1, Do029529.1,
Do029594.1, Do029601.1, Do029612.1, Do029623.1, Do029685.1, Do029714.1, Do029741.1, Do029752.1, Do029873.1, Do029953.1, Do030061.1, Do030104.1

Regulon: Do002969.1 targets
